Organism: Homo sapiens
Evidence: text mining, prediction, high-throughput screens or automatic expansion of pathway diagrams; not curated as such by hand

Text-mined or predicted regulation:
- Transcription factors without a cited paper, each regulates transcription of [this gene product]: CTCF [PAZAR, DoRothEA confidence D]

Target: KLRF1
Identifier: Q9NZS2
Protein name: Killer cell lectin-like receptor subfamily F member 1